AGORA2 Lactobacillus salivarius GJ 24: Urea cycle
Organism: Lactobacillus salivarius GJ 24
5 reactions and 10 genes.
Reactions are grouped by the subsystem they have in other AGORA2 strains.

reaction | equation | compartment | EC | gene rule | PMID
Arginase | L-arginine + H2O => Ornithine + Urea | cytoplasm | 3.5.3.1 | - | -
L Citrulline N5 carbamoyldihydrolase | L-citrulline + H2O + 2 H+ <=> CO2 + Ammonium + Ornithine | cytoplasm | - | LSGJ_RS06955 or LSGJ_RS09550 or WP_003705917.1 or WP_003708760.1 | -
Ornithine Decarboxylase | H+ + Ornithine => CO2 + Putrescine | cytoplasm | 4.1.1.17 | LSGJ_RS00575 or LSGJ_RS00615 or WP_003707160.1 or WP_003707175.1 or LSGJ_RS05060 or WP_003707622.1 | -
Spermidine Synthase | S-Adenosylmethioninamine + Putrescine => 5-Methylthioadenosine + H+ + Spermidine | cytoplasm | 2.5.1.16 | - | -
L-Glutamate 5-Semialdehyde Dehydratase (Spontaneous) | L-Glutamate 5-semialdehyde => 1-Pyrroline-5-carboxylate + H2O + H+ | cytoplasm | - | - | -

Genes: LSGJ_RS06955, LSGJ_RS09550, WP_003705917.1, WP_003708760.1, LSGJ_RS00575, LSGJ_RS00615, WP_003707160.1, WP_003707175.1, LSGJ_RS05060, WP_003707622.1